Pyruvate oxidation in Curtobacterium flaccumfaciens pv. flaccumfaciens BRIP 70614

Genome GCF_017909455.1 (Actinomycetota); 4 of 10 orthologous groups present.

- AcoB, Pyruvate/2-oxoglutarate/acetoin dehydrogenase complex, dehydrogenase (E1) component, beta subunit (COG0022; EC 1.2.4.1): JG550_RS01970 (WP_110864996.1, 319 aa)
- AceF, Pyruvate/2-oxoglutarate dehydrogenase complex, dihydrolipoamide acyltransferase (E2) component (COG0508; EC 2.3.1.12): JG550_RS01975 (WP_209129080.1, 532 aa), JG550_RS08455 (WP_111054591.1, 500 aa), JG550_RS10685 (WP_209131857.1, 1258 aa)
- AcoA, TPP-dependent pyruvate or acetoin dehydrogenase subunit alpha (COG1071; EC 1.2.4.1): JG550_RS01965 (WP_071404900.1, 378 aa)
- AceE, Pyruvate dehydrogenase complex, dehydrogenase (E1) component (COG2609; EC 1.2.4.1): JG550_RS07845 (WP_071405343.1, 914 aa)
Not found in this genome: PorA (COG0674), PorB (COG1013), PorG (COG1014), PorD (COG1144), PflD (COG1882), PDC1 (COG3961)
